# ABC transporters - Eubacterium limosum
KEGG pathway elim02010
Organism: Eubacterium limosum (Prokaryotes > Bacteria > Clostridia > Eubacterium)
Genes are placed on KEGG's reference pathway by orthology. The organism may not use every step.
Class: Environmental Information Processing > Membrane transport

## Interactions and regulation (reference wiring, genes placed by orthology)
  Orthophosphate is linked to the complex of B2M23_20135 [pstB] + B2M23_20140 [pstA] + B2M23_20145 [pstC] + B2M23_18510 [pstS]/B2M23_20150 [pstS] (relation type not given).
  Tungstate is linked to the complex of B2M23_13615 [tupC] + B2M23_13620 [tupB] + B2M23_13625 [tupA] (relation type not given).
  L-Glutamine is linked to the complex of B2M23_07340 [glnQ] + B2M23_07335 [glnP] + B2M23_07330 [glnH] (relation type not given).
  Lipopolysaccharide is linked to the complex of B2M23_07240 [wzt] + B2M23_07235 [wzm] (relation type not given).
  L-Aspartate/L-Glutamate/L-Glutamine is linked to the complex of B2M23_03985 [peb1A] + B2M23_03975 [peb1B]/B2M23_03980 [peb1B] + glnQ (relation type not given).
  Bacitracin is linked to the complex of B2M23_09415 [bcrA]/B2M23_18090 [bcrA] + B2M23_09420 [bcrB] group (B2M23_09420 [bcrB], B2M23_09425 [bcrB], B2M23_18080 [bcrB], B2M23_18085 [bcrB]) (relation type not given).
  Fe3+ is linked to the complex of B2M23_18310 [afuC]/B2M23_20410 [afuC] + B2M23_18315 [afuB]/B2M23_20415 [afuB] + B2M23_18320 [afuA]/B2M23_20405 [afuA] (relation type not given).
  Molybdate is linked to the complex of B2M23_18770 [modC] + B2M23_18775 [modB] + B2M23_18765 [modA] (relation type not given).
  Ciprofloxacin/Norfloxacin/Moxifloxacin is linked to the complex of B2M23_08850 [fluoroquinolone transport system ATP-binding protein] + B2M23_08860 [fluoroquinolone transport system permease protein] (relation type not given).
  Betaine/Choline/L-Proline is linked to the complex of B2M23_10250 [opuA] + B2M23_10240 [opuBD] + B2M23_10245 [opuC] (relation type not given).
  L-Valine/L-Leucine/L-Isoleucine is linked to the complex of B2M23_08760 [livF] + B2M23_08755 [livG] + B2M23_08750 [livM] + B2M23_08745 [livH] + B2M23_08740 [livK] (relation type not given).
  Melibiose/Raffinose/Isomaltotriose is linked to B2M23_06735 [msmE] (relation type not given).
  D-Methionine is linked to the complex of B2M23_12510 [metN] + B2M23_12515 [metI] + B2M23_12520 [metQ] (relation type not given).
  Nickel(2+) is linked to the complex of B2M23_19505 [nikE] + B2M23_19510 [nikD] + B2M23_19515 [nikC] + B2M23_19520 [nikB] + B2M23_19525 [nikA] (relation type not given).
  Adenosine/Inosine/Uridine is linked to B2M23_09040 [bmpA] (relation type not given).
  Zinc cation is linked to the complex of B2M23_01025 [znuC] + B2M23_01020 [znuB] + B2M23_01030 [znuA] (relation type not given).
  Cobalt ion is linked to the complex of B2M23_20505 [cbiQ] + B2M23_07030 [cbiM]/B2M23_20515 [cbiM] + B2M23_20500 [cbiO] + B2M23_07025 [cbiN]/B2M23_20510 [cbiN] (relation type not given).
  Nickel is linked to the complex of B2M23_20505 [cbiQ] + B2M23_07030 [cbiM]/B2M23_20515 [cbiM] + B2M23_20500 [cbiO] (relation type not given).
  Biotin is linked to B2M23_18030 [bioY] (relation type not given).
  Biotin is linked to the complex of B2M23_06515 [ecfT]/B2M23_07085 [ecfT]/B2M23_20440 [ecfT] + B2M23_06505 [ecfA1] + B2M23_18030 [bioY] + B2M23_06510 [ecfA2] (relation type not given).
  sn-Glycerol 3-phosphate is linked to the complex of B2M23_02450 [ugpC] + B2M23_02460 [ugpE] + B2M23_02465 [ugpA] + B2M23_02470 [ugpB] (relation type not given).

## Genes
  B2M23_13625: tungsten ABC transporter substrate-binding protein [K05772]
  B2M23_13620: tungstate transporter permease [K05773]
  B2M23_13615: hypothetical protein [K06857; EC 7.3.2.6]
  B2M23_18765: molybdate ABC transporter substrate-binding protein [K02020]
  B2M23_18775: molybdenum ABC transporter permease subunit [K02018]
  B2M23_18770: ABC transporter [K02017; EC 7.3.2.5]
  B2M23_18320: ABC transporter substrate-binding protein [K02012]
  B2M23_20405: hypothetical protein [K02012]
  B2M23_18315: hypothetical protein [K02011]
  B2M23_20415: phosphonate ABC transporter permease [K02011]
  B2M23_18310: ABC transporter [K02010; EC 7.2.2.7]
  B2M23_20410: ABC transporter [K02010; EC 7.2.2.7]
  B2M23_10245: glycine/betaine ABC transporter substrate-binding protein [K05845]
  B2M23_10240: ABC transporter permease [K05846]
  B2M23_10250: glycine/betaine ABC transporter ATP-binding protein [K05847; EC 7.6.2.9]
  B2M23_06735: hypothetical protein [K10117]
  B2M23_09040: BMP family ABC transporter substrate-binding protein [K07335]
  B2M23_02470: ABC transporter substrate-binding protein [K05813]
  B2M23_02465: glycerol-3-phosphate ABC transporter permease [K05814]
  B2M23_02460: sugar ABC transporter permease [K05815]
  B2M23_02450: ABC transporter ATP-binding protein [K05816; EC 7.6.2.10]
  B2M23_18510: phosphate ABC transporter substrate-binding protein [K02040]
  B2M23_20150: phosphate ABC transporter substrate-binding protein [K02040]
  B2M23_20145: phosphate ABC transporter permease subunit PstC [K02037]
  B2M23_20140: phosphate ABC transporter, permease protein PstA [K02038]
  B2M23_20135: phosphate ABC transporter ATP-binding protein [K02036; EC 7.3.2.1]
  B2M23_07330: glutamine ABC transporter substrate-binding protein [K10036]
  B2M23_07335: amino acid ABC transporter permease [K10037]
  B2M23_07340: peptide ABC transporter ATP-binding protein [K10038; EC 7.4.2.1]
  B2M23_03985: adhesin [K10039]
  B2M23_03975: glutamine ABC transporter permease [K10040]
  B2M23_03980: hypothetical protein [K10040]
  glnQ (B2M23_03990): glutamine ABC transporter ATP-binding protein [K10041; EC 7.4.2.1]
  B2M23_08740: amino acid-binding protein [K01999]
  B2M23_08745: branched-chain amino acid ABC transporter permease [K01997]
  B2M23_08750: branched-chain amino acid ABC transporter permease [K01998]
  B2M23_08755: ABC transporter ATP-binding protein [K01995]
  B2M23_08760: ABC transporter ATP-binding protein [K01996]
  B2M23_12520: metal ABC transporter substrate-binding protein [K02073]
  B2M23_12515: methionine ABC transporter permease [K02072]
  B2M23_12510: ABC transporter [K02071]
  B2M23_19525: nickel ABC transporter, nickel/metallophore periplasmic binding protein [K15584]
  B2M23_19520: nickel ABC transporter permease subunit NikB [K15585]
  B2M23_19515: nickel ABC transporter permease subunit NikC [K15586]
  B2M23_19510: ABC transporter ATP-binding protein [K15587; EC 7.2.2.11]
  B2M23_19505: ABC transporter ATP-binding protein [K10824; EC 7.2.2.11]
  B2M23_01030: ABC transporter substrate-binding protein [K09815]
  B2M23_01020: ABC transporter [K09816]
  B2M23_01025: ABC transporter [K09817; EC 7.2.2.20]
  B2M23_07025: cobalt ABC transporter [K02009]
  B2M23_20510: cobalt ABC transporter [K02009]
  B2M23_07030: cobalamin biosynthesis protein CbiM [K02007]
  B2M23_20515: cobalamin biosynthesis protein CbiM [K02007]
  B2M23_20505: cobalt ECF transporter T component CbiQ [K02008]
  B2M23_20500: ATP-binding protein [K02006]
  B2M23_18030: biotin transporter BioY [K03523]
  B2M23_06515: transporter [K16785]
  B2M23_07085: cobalt transporter [K16785]
  B2M23_20440: hypothetical protein [K16785]
  B2M23_06505: energy-coupling factor transporter ATPase [K16786; EC 7.-.-.-]
  B2M23_06510: energy-coupling factor transporter ATPase [K16787; EC 7.-.-.-]
  B2M23_07235: ABC transporter [K09690]
  B2M23_07240: teichoic acid ABC transporter ATP-binding protein [K09691; EC 7.5.2.14]
  B2M23_09420: ABC transporter permease [K19310]
  B2M23_09425: ABC transporter permease [K19310]
  B2M23_18080: ABC transporter permease [K19310]
  B2M23_18085: ABC transporter permease [K19310]
  B2M23_09415: bacitracin ABC transporter ATP-binding protein [K19309]
  B2M23_18090: bacitracin ABC transporter ATP-binding protein [K19309]
  B2M23_18250: ABC transporter permease [K20460]
  B2M23_18255: hypothetical protein [K20461]
  B2M23_18245: bacitracin ABC transporter ATP-binding protein [K20459]
  B2M23_19570: hypothetical protein [K20491]
  B2M23_19565: hypothetical protein [K20492]
  B2M23_19575: lantibiotic ABC transporter ATP-binding protein [K20490]
  B2M23_08860: hypothetical protein [K16905]
  B2M23_08850: ATP-binding protein [K16907; EC 7.6.2.-]
  B2M23_00225: cell division protein FtsX [K09811]
  B2M23_14145: ABC transporter permease [K09811]
  B2M23_14140: cell division ATP-binding protein FtsE [K09812]
  B2M23_12330: ABC transporter ATP-binding protein [K14698; EC 7.-.-.-]
  B2M23_20425: multidrug ABC transporter permease [K14698; EC 7.-.-.-]
  B2M23_12335: ABC transporter ATP-binding protein [K14699; EC 7.-.-.-]
  B2M23_20420: multidrug ABC transporter ATP-binding protein [K14699; EC 7.-.-.-]
  B2M23_02355: ABC transporter [K18887]
  B2M23_06840: multidrug ABC transporter ATP-binding protein [K18887]
  B2M23_09075: ABC transporter [K18887]
  B2M23_14120: multidrug ABC transporter ATP-binding protein [K18887]
  B2M23_17475: ABC transporter [K18887]
  B2M23_20110: ATP-binding protein [K18887]
  B2M23_20455: ABC transporter [K18887]
  B2M23_02360: multidrug ABC transporter ATP-binding protein [K18888]
  B2M23_06835: ABC transporter [K18888]
  B2M23_09080: multidrug ABC transporter ATP-binding protein [K18888]
  B2M23_14125: ABC transporter [K18888]
  B2M23_17480: multidrug ABC transporter ATP-binding protein [K18888]
  B2M23_20105: sugar ABC transporter ATP-binding protein [K18888]
  B2M23_20450: ABC transporter [K18888]
  B2M23_15180: ABC-F type ribosomal protection protein [K19350]
